Organism: Vreelandella rituensis. Proteins placed by automatic annotation (unreviewed entries).

Sub-pathway: (S)-tetrahydrodipicolinate from L-aspartate
Step 1 of 4: aspartate kinase (EC 2.7.2.4). Genes: DU506_10610 (A0A368U2Y0)
  L-aspartate + ATP = 4-phospho-L-aspartate + ADP [RHEA:23776]
Step 2 of 4: aspartate-semialdehyde dehydrogenase (EC 1.2.1.11). Genes: asd (DU506_11115, A0A368U6T3)
  L-aspartate 4-semialdehyde + phosphate + NADP(+) = 4-phospho-L-aspartate + NADPH + H(+) [RHEA:24284]
Step 3 of 4: 4-hydroxy-tetrahydrodipicolinate synthase (EC 4.3.3.7). Genes: dapA (DU506_04145, A0A368U9N4)
  L-aspartate 4-semialdehyde + pyruvate = (2S,4S)-4-hydroxy-2,3,4,5-tetrahydrodipicolinate + H2O + H(+) [RHEA:34171]
Step 4 of 4: 4-hydroxy-tetrahydrodipicolinate reductase (EC 1.17.1.8). Genes: dapB (DU506_10115, A0A368U8V3)
  (S)-2,3,4,5-tetrahydrodipicolinate + NAD(+) + H2O = (2S,4S)-4-hydroxy-2,3,4,5-tetrahydrodipicolinate + NADH + H(+) [RHEA:35323]
  (S)-2,3,4,5-tetrahydrodipicolinate + NADP(+) + H2O = (2S,4S)-4-hydroxy-2,3,4,5-tetrahydrodipicolinate + NADPH + H(+) [RHEA:35331]

Sub-pathway: LL-2,6-diaminopimelate from (S)-tetrahydrodipicolinate (succinylase route)
Step 1 of 3: 2,3,4,5-tetrahydropyridine-2,6-dicarboxylate N-succinyltransferase (EC 2.3.1.117). Genes: dapD (DU506_05685, A0A368U7A7)
  (S)-2,3,4,5-tetrahydrodipicolinate + succinyl-CoA + H2O = (S)-2-succinylamino-6-oxoheptanedioate + CoA [RHEA:17325]
Step 3 of 3: succinyl-diaminopimelate desuccinylase (EC 3.5.1.18). Genes: dapE (DU506_05690, A0A368U8P2)
  N-succinyl-(2S,6S)-2,6-diaminopimelate + H2O = (2S,6S)-2,6-diaminopimelate + succinate [RHEA:22608]

Sub-pathway: DL-2,6-diaminopimelate from LL-2,6-diaminopimelate
Step 1 of 1: diaminopimelate epimerase (EC 5.1.1.7). Genes: dapF (DU506_02525, A0A368U8K1)
  (2S,6S)-2,6-diaminopimelate = meso-2,6-diaminopimelate [RHEA:15393]

Sub-pathway: L-lysine from DL-2,6-diaminopimelate
Step 1 of 1: diaminopimelate decarboxylase (EC 4.1.1.20). Genes: lysA (DU506_02530, A0A368U8T0)
  meso-2,6-diaminopimelate + H(+) = L-lysine + CO2 [RHEA:15101]

Pathway: L-lysine biosynthesis via DAP pathway (amino-acid biosynthesis) in Vreelandella rituensis.
